A KEGG organism pathway
Organism: Candidatus Planktophila lacus (Prokaryotes > Bacteria > Actinomycetota > Planktophila)
Derived from the reference map by orthology, which does not show that the pathway is active here.

Interactions and regulation (reference wiring, genes placed by orthology)
Orthophosphate is linked to the complex of A1s21148_01745 [pstB] + A1s21148_01740 [pstA] + A1s21148_01735 [pstC] + A1s21148_01750 [pstS] (relation type not given).
Teichoic acid is linked to A1s21148_05560 [tagG] (relation type not given).
Spermidine/Putrescine is linked to the complex of A1s21148_04720 [potA] + A1s21148_04715 [potB] + A1s21148_04710 [potC] + A1s21148_04725 [potD] (relation type not given).
Maltose/Maltodextrin is linked to A1s21148_05665 [msmX] (relation type not given).
Galactose oligosaccharide/Cyclomaltodextrin/Maltodextrin is linked to A1s21148_05665 [msmX] (relation type not given).
L-Valine/L-Leucine/L-Isoleucine is linked to the complex of A1s21148_03165 [livF]/A1s21148_05840 [livF] + A1s21148_03160 [livG]/A1s21148_05845 [livG] + A1s21148_03155 [livM]/A1s21148_05830 [livM] + A1s21148_03150 [livH]/A1s21148_05835 [livH] + A1s21148_03145 [livK]/A1s21148_05825 [livK] (relation type not given).
Melibiose/Raffinose/Isomaltotriose is linked to the complex of A1s21148_05665 [msmX] + A1s21148_06315 [msmG] + A1s21148_06325 [msmF] + A1s21148_06330 [msmE] (relation type not given).
Mannitol/D-Sorbitol is linked to A1s21148_05665 [msmX] (relation type not given).
Sucrose/Maltose/alpha,alpha-Trehalose is linked to A1s21148_05665 [msmX] (relation type not given).
Cellobiose is linked to A1s21148_05665 [msmX] (relation type not given).
alpha-1,5-L-Arabinobiose/alpha-1,5-L-Arabinotriose/alpha-1,5-L-Arabinotetraose is linked to A1s21148_05665 [msmX] (relation type not given).
Chitobiose is linked to A1s21148_05665 [msmX] (relation type not given).
D-Glucose/D-Mannose is linked to the complex of A1s21148_05665 [msmX] + A1s21148_05680 [gtsC] + A1s21148_05685 [gtsB] + A1s21148_05690 [gtsA] (relation type not given).
Adenosine/Inosine/Uridine is linked to the complex of A1s21148_05650 [bmpA]/A1s21148_02345 [bmpA] + A1s21148_02335 [nupC] + A1s21148_02330 [nupA] + A1s21148_02340 [nupB] (relation type not given).
Cobalt ion is linked to the complex of A1s21148_06720 [cbiQ] + A1s21148_06710 [cbiM] + A1s21148_06725 [cbiO] + A1s21148_06715 [cbiN] (relation type not given).
Nickel is linked to the complex of A1s21148_06720 [cbiQ] + A1s21148_06710 [cbiM] + A1s21148_06725 [cbiO] (relation type not given).
Biotin is linked to A1s21148_06445 [bioY] (relation type not given).
D-Fructose is linked to the complex of A1s21148_07095 [frcA] + A1s21148_07090 [frcC] + A1s21148_07085 [frcB] (relation type not given).
Biotin is linked to the complex of A1s21148_04095 [ecfT] + A1s21148_06445 [bioY] (relation type not given).

Genes
A1s21148_04725: spermidine/putrescine transport system substrate-binding protein [K11069]
A1s21148_04710: spermidine/putrescine transport system permease protein [K11070]
A1s21148_04715: spermidine/putrescine transport system permease protein [K11071]
A1s21148_04720: spermidine/putrescine transport system ATP-binding protein [K11072; EC 7.6.2.11]
A1s21148_05665: multiple sugar transport system ATP-binding protein [K10112; EC 7.5.2.-]
A1s21148_06330: raffinose/stachyose/melibiose transport system substrate-binding protein [K10117]
A1s21148_06325: raffinose/stachyose/melibiose transport system permease protein [K10118]
A1s21148_06315: raffinose/stachyose/melibiose transport system permease protein [K10119]
A1s21148_05650: basic membrane protein A and related proteins [K07335]
A1s21148_02345: basic membrane protein A and related proteins [K07335]
A1s21148_02340: simple sugar transport system permease protein [K23535]
A1s21148_02335: simple sugar transport system permease protein [K23536]
A1s21148_02330: simple sugar transport system ATP-binding protein [K23537]
A1s21148_05690: glucose/mannose transport system substrate-binding protein [K17315]
A1s21148_05685: glucose/mannose transport system permease protein [K17316]
A1s21148_05680: glucose/mannose transport system permease protein [K17317]
A1s21148_07020: D-ribose pyranase [K06726; EC 5.4.99.62]
A1s21148_07085: fructose transport system substrate-binding protein [K10552]
A1s21148_07090: fructose transport system permease protein [K10553]
A1s21148_07095: fructose transport system ATP-binding protein [K10554]
A1s21148_01750: phosphate transport system substrate-binding protein [K02040]
A1s21148_01735: phosphate transport system permease protein [K02037]
A1s21148_01740: phosphate transport system permease protein [K02038]
A1s21148_01745: phosphate transport system ATP-binding protein [K02036; EC 7.3.2.1]
A1s21148_03145: branched-chain amino acid transport system substrate-binding protein [K01999]
A1s21148_05825: ABC-type branched-chain amino acid transport systems, periplasmic component [K01999]
A1s21148_03150: branched-chain amino acid transport system permease protein [K01997]
A1s21148_05835: branched-chain amino acid transport system permease protein [K01997]
A1s21148_03155: branched-chain amino acid transport system permease protein [K01998]
A1s21148_05830: branched-chain amino acid transport system permease protein [K01998]
A1s21148_03160: branched-chain amino acid transport system ATP-binding protein [K01995]
A1s21148_05845: branched-chain amino acid transport system ATP-binding protein [K01995]
A1s21148_03165: branched-chain amino acid transport system ATP-binding protein [K01996]
A1s21148_05840: branched-chain amino acid transport system ATP-binding protein [K01996]
A1s21148_06715: cobalt/nickel transport protein [K02009]
A1s21148_06710: cobalt/nickel transport system permease protein [K02007]
A1s21148_06720: cobalt/nickel transport system permease protein [K02008]
A1s21148_06725: cobalt/nickel transport system ATP-binding protein [K02006]
A1s21148_06445: biotin transport system substrate-specific component [K03523]
A1s21148_04095: energy-coupling factor transport system permease protein [K16785]
A1s21148_05560: teichoic acid transport system permease protein [K09692]
A1s21148_01210: cell division transport system permease protein [K09811]
A1s21148_01205: cell division transport system ATP-binding protein [K09812]

Name of this pathway: ABC transporters - Candidatus Planktophila lacus
KEGG pathway plan02010
Class: Environmental Information Processing > Membrane transport
